Menaquinone biosynthesis in Qipengyuania marisflavi

Class: Quinol/quinone metabolism. Proteins placed by automatic annotation (unreviewed entries).

Sub-pathway: menaquinol from 1,4-dihydroxy-2-naphthoate
Step 2 of 2: demethylmenaquinone methyltransferase (EC 2.1.1.163); 2-methoxy-6-polyprenyl-1,4-benzoquinol methylase (EC 2.1.1.201). Genes: ubiE (FEV51_12320, A0A5S3NZK1)
  a 2-demethylmenaquinol + S-adenosyl-L-methionine = a menaquinol + S-adenosyl-L-homocysteine + H(+) [RHEA:42640]
  a 2-methoxy-6-(all-trans-polyprenyl)benzene-1,4-diol + S-adenosyl-L-methionine = a 5-methoxy-2-methyl-3-(all-trans-polyprenyl)benzene-1,4-diol + S-adenosyl-L-homocysteine + H(+) [RHEA:28286]
